Cofactor and Prosthetic Group Biosynthesis in Nonlabens dokdonensis DSW 6
Subsystem of EMBL GEMs Nonlabens dokdonensis DSW 6, a genome-scale metabolic model of Nonlabens dokdonensis DSW 6. It holds 108 reactions and 85 genes.
The model file names no subsystems; reactions are grouped by the subsystem or pathway that their identifiers have in BiGG, VMH, KEGG or MetaCyc, so a group may be only a fragment of its pathway.

1. 4-amino-4-deoxychorismate synthase, EC 2.6.1.85
   Chorismate + L-Glutamine → 4-amino-4-deoxychorismate + L-Glutamate  (cytosol)
   Genes: WP_015361220.1 and WP_015364185.1

2. 4-aminobenzoate synthase, EC 4.1.3.38
   4-amino-4-deoxychorismate → 4-Aminobenzoate + H+ + Pyruvate  (cytosol)
   Genes: WP_015363206.1 or WP_015363465.1

3. Dihydropteroate synthase, EC 2.5.1.15
   4-Aminobenzoate + 6-hydroxymethyl-dihydropterin pyrophosphate → Dihydropteroate + Diphosphate  (cytosol)
   Genes: WP_015361083.1

4. Dihydrofolate synthase, EC 6.3.2.17
   ATP + Dihydropteroate + L-Glutamate → ADP + 7,8-Dihydrofolate + H+ + Phosphate  (cytosol)
   Genes: WP_015362556.1

5. Dihydrofolate reductase, EC 1.5.1.3
   7,8-Dihydrofolate + H+ + NADPH ⇌ NADP+ + 5,6,7,8-Tetrahydrofolate  (cytosol)
   Genes: WP_015362347.1

6. 1-deoxy-D-xylulose 5-phosphate synthase, EC 2.2.1.7
   Glyceraldehyde 3-phosphate + H+ + Pyruvate → CO2 + 1-deoxy-D-xylulose 5-phosphate  (cytosol)
   Genes: WP_015362400.1

7. Pyridoxine 5'-phosphate synthase
   1-deoxy-D-xylulose 5-phosphate + NAD+ + O-Phospho-4-hydroxy-L-threonine → CO2 + H+ + 2 H2O + NADH + Pyridoxine 5'-phosphate + Phosphate  (cytosol)
   Genes: WP_015361854.1 and WP_015362245.1

8. Pyridoxine 5'-phosphate oxidase, EC 1.4.3.5
   O2 + Pyridoxine 5'-phosphate → Hydrogen peroxide + Pyridoxal 5'-phosphate  (cytosol)
   Genes: WP_015363230.1

9. D-alanine transaminase
   D-Alanine + Pyridoxal 5'-phosphate → Pyridoxamine 5'-phosphate + Pyruvate  (cytosol)
   Genes: WP_015362957.1

10. Hypothetical enyme, EC 3.1.3.74
   H2O + Pyridoxamine 5'-phosphate → Phosphate + Pyridoxamine  (cytosol)

11. Pyridoxamine 5'-phosphate oxidase, EC 1.4.3.5
   H2O + O2 + Pyridoxamine 5'-phosphate → Hydrogen peroxide + Ammonium + Pyridoxal 5'-phosphate  (cytosol)
   Genes: WP_015363230.1

12. Alanine transaminase
   L-Alanine + Pyridoxal 5'-phosphate → Pyridoxamine 5'-phosphate + Pyruvate  (cytosol)
   Genes: WP_015362957.1

13. Pyridoxal 5-phosphate phosphatase, EC 3.1.3.74
   H2O + Pyridoxal 5'-phosphate → Phosphate + Pyridoxal  (cytosol)
   Genes: WP_015361555.1

14. Pyridoxal kinase, EC 2.7.1.35
   ATP + Pyridoxal → ADP + H+ + Pyridoxal 5'-phosphate  (cytosol)

15. Pyridoxine 5-phosphate phosphatase, EC 3.1.3.74
   H2O + Pyridoxine 5'-phosphate → Phosphate + Pyridoxine  (cytosol)
   Genes: WP_015361555.1

16. Thiazole phosphate synthesis
   ATP + Dehydroglycine + 1-deoxy-D-xylulose 5-phosphate + H+ + IscS with bound sulfur + NADPH → 4-Methyl-5-(2-phosphoethyl)-thiazole + AMP + CO2 + 2 H2O + IscS sulfur acceptor protein + NADP+ + Diphosphate  (cytosol)

17. Thiamine-phosphate diphosphorylase, EC 2.5.1.3
   2-Methyl-4-amino-5-hydroxymethylpyrimidine diphosphate + 4-Methyl-5-(2-phosphoethyl)-thiazole + H+ → Diphosphate + Thiamin monophosphate  (cytosol)
   Genes: WP_015363816.1

18. Thiamine-phosphate kinase, EC 2.7.4.16
   ATP + Thiamin monophosphate → ADP + Thiamine diphosphate  (cytosol)
   Genes: WP_015361934.1

19. 2-oxoglutarate decarboxylase, EC 4.1.1.71
   2-Oxoglutarate + H+ + Thiamine diphosphate → CO2 + Succinate semialdehyde-thiamin diphosphate anion  (cytosol)

20. 2-succinyl-6-hydroxy-2,4-cyclohexadiene 1-carboxylate synthase
   Isochorismate + Succinate semialdehyde-thiamin diphosphate anion → 2-Succinyl-6-hydroxy-2,4-cyclohexadiene-1-carboxylate + Pyruvate + Thiamine diphosphate  (cytosol)
   Genes: WP_015364010.1

21. O-succinylbenzoate-CoA synthase, EC 4.2.1.113
   2-Succinyl-6-hydroxy-2,4-cyclohexadiene-1-carboxylate → H2O + O-Succinylbenzoate  (cytosol)
   Genes: WP_015360630.1

22. O-succinylbenzoate-CoA ligase, EC 6.2.1.26
   ATP + CoA + O-Succinylbenzoate → AMP + Diphosphate + O-Succinylbenzoyl-CoA  (cytosol)
   Genes: WP_015360628.1

23. Naphthoate synthase, EC 4.1.3.36
   O-Succinylbenzoyl-CoA → CoA + 1,4-Dihydroxy-2-naphthoate  (cytosol)
   Genes: WP_015364085.1

24. 1,4-dihydroxy-2-naphthoate octaprenyltransferase
   1,4-Dihydroxy-2-naphthoate + All-trans-Octaprenyl diphosphate → 2-Demethylmenaquinone 8 + CO2 + H+ + Diphosphate  (cytosol)
   Genes: WP_015364130.1

25. S-adenosylmethione:2-demethylmenaquinone methyltransferase
   2-Demethylmenaquinone 8 + S-Adenosyl-L-methionine → S-Adenosyl-L-homocysteine + H+ + Menaquinone 8  (cytosol)
   Genes: WP_015362678.1

26. 1,4-dihydroxy-2-naphthoate octaprenyltransferase, EC 2.5.1.74
   1,4-Dihydroxy-2-naphthoate + H+ + All-trans-Octaprenyl diphosphate → 2-Demethylmenaquinol 8 + CO2 + Diphosphate  (cytosol)
   Genes: WP_015364130.1

27. S-adenosylmethione:2-demthylmenaquinole methyltransferase (menaquinone 8), EC 2.1.1.163
   2-Demethylmenaquinol 8 + S-Adenosyl-L-methionine → S-Adenosyl-L-homocysteine + H+ + Menaquinol 8  (cytosol)
   Genes: WP_015362678.1 or WP_041567048.1

28. Acidphosphatase, EC 3.1.3.2
   2 H2O + Thiamine diphosphate → H+ + 2 Phosphate + Thiamin  (cytosol)
   Genes: WP_015364163.1

29. ISC Cysteine desulfuration
   L-Cysteine + IscS sulfur acceptor protein → L-Alanine + IscS with bound sulfur  (cytosol)
   Genes: WP_015360986.1

30. Glutamyl-tRNA synthetase, EC 6.1.1.24
   ATP + L-Glutamate + TRNA (Glu) → AMP + L-Glutamyl-tRNA(Glu) + Diphosphate  (cytosol)
   Genes: WP_015362043.1

31. Glutamyl-tRNA reductase, EC 1.2.1.70
   L-Glutamyl-tRNA(Glu) + H+ + NADPH → L-Glutamate 1-semialdehyde + NADP+ + TRNA (Glu)  (cytosol)
   Genes: WP_015362331.1

32. Glutamate-1-semialdehyde aminotransferase, EC 5.4.3.8
   L-Glutamate 1-semialdehyde ⇌ 5-Amino-4-oxopentanoate  (cytosol)
   Genes: WP_015362837.1

33. Porphobilinogen synthase, EC 4.2.1.24
   2 5-Amino-4-oxopentanoate → H+ + 2 H2O + Porphobilinogen  (cytosol)
   Genes: WP_015361816.1

34. Hydroxymethylbilane synthase, EC 4.3.1.8
   H2O + 4 Porphobilinogen → Hydroxymethylbilane + 4 Ammonium  (cytosol)
   Genes: WP_041567031.1

35. Uroporphyrinogen-III synthase, EC 4.2.1.75
   Hydroxymethylbilane → H2O + Uroporphyrinogen III  (cytosol)

36. Uroporphyrinogen decarboxylase (uroporphyrinogen III), EC 4.1.1.37
   4 H+ + Uroporphyrinogen III → 4 CO2 + Coproporphyrinogen III  (cytosol)
   Genes: WP_015362279.1

37. Coproporphyrinogen oxidase (O2 required), EC 1.3.3.3
   Coproporphyrinogen III + 2 H+ + O2 → 2 CO2 + 2 H2O + Protoporphyrinogen IX  (cytosol)
   Genes: WP_015362277.1 or WP_041567009.1

38. Protoporphyrinogen oxidase (aerobic), EC 1.3.3.4
   1.5 O2 + Protoporphyrinogen IX → 3 H2O + Protoporphyrin  (cytosol)
   Genes: WP_015362755.1 or WP_015364231.1

39. Ferrochelatase, EC 4.99.1.1
   Fe2+ + Protoporphyrin → 2 H+ + Protoheme  (cytosol)
   Genes: WP_041566954.1

40. Heme O synthase, EC 2.5.1.-
   Farnesyl diphosphate + H2O + Protoheme → Heme O + Diphosphate  (cytosol)
   Genes: WP_015362226.1

41. Oxygen Independent coproporphyrinogen-III oxidase, EC 1.3.99.22
   2 S-Adenosyl-L-methionine + Coproporphyrinogen III → 2 CO2 + 2 5'-Deoxyadenosine + 2 L-Methionine + Protoporphyrinogen IX  (cytosol)
   Genes: WP_015360830.1

42. 5'-deoxyadenosine nuclosidase
   5'-Deoxyadenosine + H2O → 5'-deoxyribose + Adenine  (cytosol)

43. O-Phospho-4-hydroxy-L-threonine:2-oxoglutarate aminotransferase, EC 2.6.1.52
   L-Glutamate + 2-Oxo-3-hydroxy-4-phosphobutanoate ⇌ 2-Oxoglutarate + O-Phospho-4-hydroxy-L-threonine  (cytosol)

44. 4-Hydroxy-L-threonine synthase, EC 4.2.3.1
   H2O + O-Phospho-4-hydroxy-L-threonine → 4-Hydroxy-L-threonine + Phosphate  (cytosol)
   Genes: WP_015363915.1

45. 4-Hydroxy-L-threonine kinase, EC 2.7.1
   4-Hydroxy-L-threonine + ATP → ADP + H+ + O-Phospho-4-hydroxy-L-threonine  (cytosol)

46. Aspartate 1-decarboxylase, EC 4.1.1.15
   L-Aspartate + H+ → Beta-Alanine + CO2  (cytosol)
   Genes: WP_015361840.1

47. Pantothenate synthase, EC 6.3.2.1
   Beta-Alanine + ATP + (R)-Pantoate → AMP + H+ + (R)-Pantothenate + Diphosphate  (cytosol)
   Genes: WP_015361839.1

48. Pantothenate kinase, EC 2.7.1.33
   ATP + (R)-Pantothenate → D-4'-Phosphopantothenate + ADP + H+  (cytosol)
   Genes: WP_015363975.1 or WP_041567067.1

49. Phosphopantothenate-cysteine ligase, EC 6.3.2.5
   D-4'-Phosphopantothenate + CTP + L-Cysteine → N-((R)-4-Phosphopantothenoyl)-L-cysteine + CMP + H+ + Diphosphate  (cytosol)
   Genes: WP_015364215.1

50. Phosphopantothenoylcysteine decarboxylase, EC 4.1.1.36
   N-((R)-4-Phosphopantothenoyl)-L-cysteine + H+ → CO2 + Pantetheine 4'-phosphate  (cytosol)
   Genes: WP_015364215.1

51. Pantetheine-phosphate adenylyltransferase, EC 2.7.7.3
   ATP + H+ + Pantetheine 4'-phosphate → Dephospho-CoA + Diphosphate  (cytosol)
   Genes: WP_015361187.1

52. Dephospho-CoA kinase, EC 2.7.1.24
   ATP + Dephospho-CoA → ADP + CoA + H+  (cytosol)
   Genes: WP_015364207.1

53. L-aspartate oxidase
   L-Aspartate + Ubiquinone-8 → H+ + Iminoaspartate + Ubiquinol-8  (cytosol)

54. Quinolinate synthase, EC 2.5.1.72
   Dihydroxyacetone phosphate + Iminoaspartate → 2 H2O + Phosphate + Quinolinate  (cytosol)

55. Nicotinate-nucleotide diphosphorylase (carboxylating), EC 2.4.2.19
   2 H+ + 5-Phospho-alpha-D-ribose 1-diphosphate + Quinolinate → CO2 + Nicotinate D-ribonucleotide + Diphosphate  (cytosol)
   Genes: WP_015363851.1

56. Biotin synthase (ala-L producing)
   L-Cysteine + Dethiobiotin → L-Alanine + Biotin + 2 H+  (cytosol)
   Genes: WP_015361820.1

57. Biotin synthase, EC 2.8.1.6
   Dethiobiotin + 2 Sulfur ⇌ Biotin + Hydrogen sulfide  (cytosol)

58. Biotin synthase, EC 2.8.1.6
   S-Adenosyl-L-methionine + Dethiobiotin + Sulfur → Biotin + 5'-Deoxyadenosine + H+ + L-Methionine  (cytosol)
   Genes: WP_015361820.1

59. 3,4-Dihydroxy-2-butanone-4-phosphate synthase, EC 4.1.99.12
   D-Ribulose 5-phosphate → 3,4-dihydroxy-2-butanone 4-phosphate + Formate + H+  (cytosol)
   Genes: WP_015364140.1

60. Riboflavin synthase, EC 2.5.1.78
   4-(1-D-Ribitylamino)-5-aminouracil + 3,4-dihydroxy-2-butanone 4-phosphate → 6,7-Dimethyl-8-(1-D-ribityl)lumazine + 2 H2O + Phosphate  (cytosol)
   Genes: WP_015363067.1 or (WP_015361855.1 and WP_015363067.1)

61. Riboflavin synthase, EC 2.5.1.9
   2 6,7-Dimethyl-8-(1-D-ribityl)lumazine → 4-(1-D-Ribitylamino)-5-aminouracil + Riboflavin  (cytosol)
   Genes: WP_015363067.1 or (WP_015361855.1 and WP_015363067.1)

62. Flavin reductase, EC 1.5.1.41
   H+ + NADPH + Riboflavin → NADP+ + Reduced riboflavin  (cytosol)
   Genes: WP_015360809.1

63. Flavin reductase (NAD), EC 1.5.1.41
   H+ + NADH + Riboflavin → NAD+ + Reduced riboflavin  (cytosol)
   Genes: WP_015360809.1

64. Riboflavin kinase, EC 2.7.1.26
   ATP + Riboflavin → ADP + FMN + H+  (cytosol)
   Genes: WP_015361622.1

65. FMN adenylyltransferase, EC 2.7.7.2
   ATP + FMN + H+ → FAD + Diphosphate  (cytosol)
   Genes: WP_015361622.1

66. FMN reductase, EC 1.5.1.42
   FMN + H+ + NADH → Reduced FMN + NAD+  (cytosol)
   Genes: WP_015361243.1

67. Erythrose 4-phosphate dehydrogenase, EC 1.2.1.72
   D-Erythrose 4-phosphate + H2O + NAD+ ⇌ 4-Phospho-D-erythronate + 2 H+ + NADH  (cytosol)
   Genes: WP_015361210.1 or WP_015364034.1

68. Erythronate 4-phosphate (4per) dehydrogenase, EC 1.1.1.290
   4-Phospho-D-erythronate + NAD+ ⇌ H+ + NADH + 2-Oxo-3-hydroxy-4-phosphobutanoate  (cytosol)

69. GDP diphosphokinase, EC 2.7.6.5
   ATP + GDP → AMP + H+ + Guanosine 3',5'-bis(diphosphate)  (cytosol)
   Genes: WP_015364025.1

70. Guanosine-3',5'-bis(diphosphate) 3'-diphosphatase, EC 3.1.7.2
   H2O + Guanosine 3',5'-bis(diphosphate) → GDP + Diphosphate  (cytosol)
   Genes: WP_015363046.1

71. Glutathione oxidoreductase, EC 1.8.1.7
   Oxidized glutathione + H+ + NADPH ⇌ 2 Reduced glutathione + NADP+  (cytosol)
   Genes: WP_015361302.1

72. GTP cyclohydrolase I, EC 3.5.4.16
   GTP + H2O → 2-Amino-4-hydroxy-6-(erythro-1,2,3-trihydroxypropyl)dihydropteridine triphosphate + Formate + H+  (cytosol)
   Genes: WP_015362727.1 or WP_015363680.1

73. Dihydroneopterin triphosphate pyrophosphatase, EC 3.6.1.67
   2-Amino-4-hydroxy-6-(erythro-1,2,3-trihydroxypropyl)dihydropteridine triphosphate + H2O → Dihydroneopterin monophosphate + H+ + Diphosphate  (cytosol)
   Genes: WP_015360818.1 or WP_015363469.1

74. Dihydroneopterin monophosphate dephosphorylase, EC 3.6.1.-
   Dihydroneopterin monophosphate + H2O → Dihydroneopterin + Phosphate  (cytosol)
   Genes: WP_015360818.1 or WP_015363469.1

75. Dihydroneopterin aldolase reversible, EC 4.1.2.25
   Dihydroneopterin ⇌ 6-hydroxymethyl dihydropterin + Glycolaldehyde  (cytosol)
   Genes: WP_015362036.1 or WP_015363406.1

76. 6-hydroxymethyl-dihydropterin pyrophosphokinase, EC 2.7.6.3
   6-hydroxymethyl dihydropterin + ATP → 6-hydroxymethyl-dihydropterin pyrophosphate + AMP + H+  (cytosol)

77. GTP cyclohydrolase II (25drapp), EC 3.5.4.25
   GTP + 3 H2O → 2,5-Diamino-6-(ribosylamino)-4-(3H)-pyrimidinone 5'-phosphate + Formate + 2 H+ + Diphosphate  (cytosol)
   Genes: WP_015364140.1

78. Diaminohydroxyphosphoribosylaminopryrimidine deaminase (25drapp), EC 3.5.4.26
   2,5-Diamino-6-(ribosylamino)-4-(3H)-pyrimidinone 5'-phosphate + H+ + H2O → 5-Amino-6-(5'-phosphoribosylamino)uracil + Ammonium  (cytosol)
   Genes: WP_015364233.1

79. 5-amino-6-(5-phosphoribosylamino)uracil reductase, EC 1.1.1.193
   5-Amino-6-(5'-phosphoribosylamino)uracil + H+ + NADPH → 5-Amino-6-(5'-phosphoribitylamino)uracil + NADP+  (cytosol)
   Genes: WP_015364233.1

80. Pyrimidine phosphatase, EC 3.1.3.-
   5-Amino-6-(5'-phosphoribitylamino)uracil + H2O → 4-(1-D-Ribitylamino)-5-aminouracil + Phosphate  (cytosol)

81. GTP diphosphokinase, EC 2.7.6.5
   ATP + GTP → AMP + Guanosine 3'-diphosphate 5'-triphosphate + H+  (cytosol)
   Genes: WP_015364025.1

82. Guanosine 3'-diphosphate 5'-triphosphate 3'-diphosphatase, EC 3.1.7.2
   Guanosine 3'-diphosphate 5'-triphosphate + H2O → GTP + Diphosphate  (cytosol)
   Genes: WP_015363046.1

83. Hydroxyethylthiazole kinase, EC 2.7.1.50
   4-Methyl-5-(2-hydroxyethyl)-thiazole + ATP → 4-Methyl-5-(2-phosphoethyl)-thiazole + ADP + H+  (cytosol)

84. Hydroxymethylpyrimidine kinase (ATP), EC 2.7.1.49
   4-Amino-5-hydroxymethyl-2-methylpyrimidine + ATP → 4-Amino-2-methyl-5-phosphomethylpyrimidine + ADP + H+  (cytosol)
   Genes: WP_015363816.1

85. Phosphomethylpyrimidine kinase, EC 2.7.4.7
   4-Amino-2-methyl-5-phosphomethylpyrimidine + ATP → 2-Methyl-4-amino-5-hydroxymethylpyrimidine diphosphate + ADP  (cytosol)
   Genes: WP_015363816.1

86. Isochorismate synthase, EC 5.4.4.2
   Chorismate ⇌ Isochorismate  (cytosol)
   Genes: WP_041567225.1

87. Isopentenyl-diphosphate D-isomerase, EC 5.3.3.2
   Isopentenyl diphosphate ⇌ Dimethylallyl diphosphate  (cytosol)
   Genes: WP_015362710.1

88. Dimethylallyltranstransferase, EC 2.5.1.1
   Dimethylallyl diphosphate + Isopentenyl diphosphate → Geranyl diphosphate + Diphosphate  (cytosol)
   Genes: WP_015362412.1 or WP_015362570.1

89. Geranyltranstransferase, EC 2.5.1.10
   Geranyl diphosphate + Isopentenyl diphosphate → Farnesyl diphosphate + Diphosphate  (cytosol)
   Genes: WP_015362412.1 or WP_015362570.1 or WP_015363020.1

90. Octaprenyl pyrophosphate synthase, EC 2.5.1.90
   Farnesyl diphosphate + 5 Isopentenyl diphosphate → All-trans-Octaprenyl diphosphate + 5 Diphosphate  (cytosol)
   Genes: WP_015362570.1

91. Undecaprenyl diphosphate synthase, EC 2.5.1, 2.5.1.31, 2.5.1.
   Farnesyl diphosphate + 8 Isopentenyl diphosphate → 8 Diphosphate + Undecaprenyl diphosphate  (cytosol)
   Genes: WP_015362249.1

92. Lipoyl(octanoyl) transferase
   H+ + Octanoyl-ACP (n-C8:0ACP) → Acyl carrier protein + Octanoate (protein bound)  (cytosol)
   Genes: WP_015362845.1

93. Lipoate synthase
   [4Fe-4S] iron-sulfur cluster + 2 S-Adenosyl-L-methionine + H+ + NAD+ + Octanoate (protein bound) → [2Fe-2S] iron-sulfur cluster + 2 5'-Deoxyadenosine + 2 Fe2+ + Lipoate (protein bound) + 2 L-Methionine + NADH  (cytosol)
   Genes: WP_015361209.1

94. Biotin synthase
   [2Fe-2S] iron-sulfur cluster + S-Adenosyl-L-methionine + Dethiobiotin → [2Fe-1S] desulfurated iron-sulfur cluster + Biotin + 5'-Deoxyadenosine + H+ + L-Methionine  (cytosol)
   Genes: WP_015361820.1

95. SUF [2Fe-2S] regeneration
   [2Fe-1S] desulfurated iron-sulfur cluster + ATP + H2O + SufBCD scaffold complex + SufSE with bound sulfur → ADP + 5 H+ + Phosphate + SufBCD with bound [2Fe-2S] cluster + SufSE sulfur acceptor complex  (cytosol)
   Genes: WP_015361936.1 and WP_015361938.1 and WP_015361939.1 and WP_015361943.1 and WP_041567355.1

96. SUF [2Fe-2S] Synthesis II
   ATP + FADH2 + 2 Fe2+ + H2O + SufBCD with bound [2Fe-2S] cluster + 2 SufSE with bound sulfur → ADP + FAD + 7 H+ + Phosphate + SufBCD with two bound [2Fe-2S] clusters + 2 SufSE sulfur acceptor complex  (cytosol)

97. SUF [4Fe-4S] Reduction
   FADH2 + 2 H+ + SufBCD with two bound [2Fe-2S] clusters → FAD + SufBCD with bound [4Fe-4S] cluster  (cytosol)
   Genes: WP_015361936.1 and WP_015361938.1 and WP_015361939.1

98. SUF [4Fe-4S] Transfer
   4 H+ + SufBCD with bound [4Fe-4S] cluster → [4Fe-4S] iron-sulfur cluster + SufBCD scaffold complex  (cytosol)

99. SUF Cysteine desulfuration
   L-Cysteine + SufSE sulfur acceptor complex → L-Alanine + SufSE with bound sulfur  (cytosol)
   Genes: WP_015361943.1 and WP_041567355.1

100. 3-methyl-2-oxobutanoate hydroxymethyltransferase, EC 2.1.2.11
   3-Methyl-2-oxobutanoate + H2O + 5,10-Methylenetetrahydrofolate → 2-Dehydropantoate + 5,6,7,8-Tetrahydrofolate  (cytosol)
   Genes: WP_015363513.1

101. 2-dehydropantoate 2-reductase, EC 1.1.1.169
   2-Dehydropantoate + H+ + NADPH → NADP+ + (R)-Pantoate  (cytosol)

102. NAD diphosphatase, EC 3.6.1.9
   H2O + NAD+ → AMP + 2 H+ + NMN  (cytosol)
   Genes: WP_015364227.1

103. Nicotinamide-nucleotide adenylyltransferase, EC 2.7.7.18
   ATP + H+ + NMN → NAD+ + Diphosphate  (cytosol)
   Genes: WP_015362144.1 or WP_015362284.1

104. NAD kinase, EC 2.7.1.23
   ATP + NAD+ → ADP + H+ + NADP+  (cytosol)
   Genes: WP_015362247.1

105. NAD synthase (nh3), EC 6.3.1.5
   ATP + Deamino-NAD+ + Ammonium → AMP + H+ + NAD+ + Diphosphate  (cytosol)
   Genes: WP_015361440.1

106. Nmn hydrolysis, EC 3.1.3.5
   H2O + NMN → Phosphate + N Ribosylnicotinamide C11H15N2O5  (extracellular space)
   Genes: WP_015362711.1

107. Ribosylnicotinamide kinase, EC 2.7.1.22
   ATP + N Ribosylnicotinamide C11H15N2O5 → ADP + H+ + NMN  (cytosol)
   Genes: WP_015362144.1

108. Tyrosine lyase, EC 4.1.99.19
   S-Adenosyl-L-methionine + NADPH + L-Tyrosine → P-Cresol + 5'-Deoxyadenosine + Dehydroglycine + H+ + L-Methionine + NADP+  (cytosol)

Genes: WP_015363915.1, WP_015363206.1, WP_015363465.1, WP_015361220.1, WP_015364185.1, WP_015362957.1, WP_015362678.1, WP_041567048.1, WP_015364233.1, WP_015361840.1, WP_015361820.1, WP_015362277.1, WP_041567009.1, WP_015360830.1, WP_015364140.1, WP_015362347.1, WP_015362556.1, WP_015364130.1, WP_015362036.1, WP_015363406.1, WP_015361083.1, WP_015362412.1, WP_015362570.1, WP_015360818.1, WP_015363469.1, WP_015364207.1, WP_015362400.1, WP_015361210.1, WP_015364034.1, WP_041566954.1, WP_015360809.1, WP_015361622.1, WP_015361243.1, WP_015362837.1, WP_015364025.1, WP_015363046.1, WP_015362331.1, WP_015362043.1, WP_015363020.1, WP_015361302.1, WP_015362727.1, WP_015363680.1, WP_015362226.1, WP_041567031.1, WP_015363816.1, WP_041567225.1, WP_015360986.1, WP_015362710.1, WP_015362845.1, WP_015361209.1, WP_015363513.1, WP_015364227.1, WP_015362247.1, WP_015361440.1, WP_015362144.1, WP_015362284.1, WP_015362711.1, WP_015363851.1, WP_015364085.1, WP_015361839.1, WP_015363230.1, WP_015361854.1, WP_015362245.1, WP_015361555.1, WP_015363975.1, WP_041567067.1, WP_015361816.1, WP_015364215.1, WP_015362755.1, WP_015364231.1, WP_015361187.1, WP_015363067.1, WP_015361855.1, WP_015361936.1, WP_015361938.1, WP_015361939.1, WP_015361943.1, WP_041567355.1, WP_015364010.1, WP_015360628.1, WP_015360630.1, WP_015364163.1, WP_015361934.1, WP_015362249.1, WP_015362279.1